Auxin signalling

Organism: Eragrostis tef
Source: Plant Reactome R-ETE-5608118; GO: auxin-activated signaling pathway (GO:0009734)

Inferred computationally, by protein orthology, from the curated rice pathway; names of forms and residue numbers follow that pathway's proteins.

Parent pathway: Hormone signaling, transport, and metabolism; Regulation of seed size

Steps (the source gives no order; links and order are inferred where one step's product is used by another):

1. IAA/ABP1
IAA + Homologues of ABP1 (LOC_Os12g34460) => IAA/ABP1
Takes place in: plasma membrane
Where:
  IAA = indole-3-acetic acid
  Homologues of ABP1 (LOC_Os12g34460) = any of Et_10A_001753, Et_10A_001752, Et_10B_003823, Et_10B_003822
  IAA/ABP1 = complex of Homologues of ABP1 (LOC_Os12g34460), IAA
Next: step 2

2. IAA/ABP1/SKU5_CBP1
IAA/ABP1 + SKU5_CBP1 => IAA/ABP1/SKU5_CBP1
Takes place in: plasma membrane
Where:
  SKU5_CBP1 = any of Homologues of SKU5/CBP1 (LOC_Os10g36390), Homologues of SKU5/CBP1 (LOC_Os06g01490), Homologues of SKU5/CBP1 (LOC_Os08g05820)
  Homologues of SKU5/CBP1 (LOC_Os10g36390) = any of Et_1A_006900, Et_1A_006981, Et_1B_011805
  Homologues of SKU5/CBP1 (LOC_Os06g01490) = any of Et_2A_015989, Et_2B_019534
  Homologues of SKU5/CBP1 (LOC_Os08g05820) = any of Et_8B_059263, Et_8A_056905
  IAA/ABP1/SKU5_CBP1 = complex of IAA/ABP1, SKU5_CBP1
Next: step 3

3. IAA/ABP release
IAA/ABP1/SKU5_CBP1 [plasma membrane] => IAA/ABP1 [cytosol]
Next: step 5

4. Clathrin-mediated endocytosis of PIN protein
PIN [plasma membrane] => PIN protein [endosome]
Where:
  PIN = any of Et_1A_007757, Homologues of PIN 1b (LOC_OS11G04190), Homologues of PIN 1c (LOC_OS06G12610), Homologues of PIN 3a (LOC_OS01G45550), Homologues of PIN 9/5 (LOC_OS01G58860), Homologues of PIN3b (LOC_OS05G50140)
  Homologues of PIN 1b (LOC_OS11G04190) = any of Et_10A_001158, Et_6A_046597, Et_6B_049302, Et_10B_003308
  Homologues of PIN 1c (LOC_OS06G12610) = any of Et_2A_017775, Et_2B_021789
  Homologues of PIN 3a (LOC_OS01G45550) = any of Et_3B_028895, Et_3A_024504
  Homologues of PIN 9/5 (LOC_OS01G58860) = any of Et_3B_029599, Et_9A_061505, Et_2B_020614, Et_8B_059473, Et_3A_025208, Et_3B_031346
  Homologues of PIN3b (LOC_OS05G50140) = any of Et_9A_063364, Et_9B_065985
  PIN protein = any of Et_1A_007757, Homologues of PIN 1b (LOC_OS11G04190), Homologues of PIN 1c (LOC_OS06G12610), Homologues of PIN 3a (LOC_OS01G45550), Homologues of PIN 9/5 (LOC_OS01G58860), Homologues of PIN3b (LOC_OS05G50140)
Next: step 5

5. IAA efflux
IAA/ABP1 [cytosol] + PIN protein [endosome] => Homologues of ABP1 (LOC_Os12g34460) [cytosol] + PIN/IAA [cytosol]
Where:
  PIN/IAA = complex of PIN protein, IAA
Next: step 6

6. IAA efflux into nucleus
PIN/IAA [cytosol] => IAA [nucleoplasm]
Next: step 7

7. TIRI-IAA-AUX/IAA interaction (Auxin binds TIR1 and Aux/IAA)
IAA + AUX/IAA protein + TIR1/AFB like => TIR1-IAA-AUX/IAA complex
Takes place in: nucleoplasm
Where:
  AUX/IAA protein = any of Homologues of IAA/AUX (LOC_Os08g01780), Homologues of IAA/AUX (LOC_Os06g22870), Et_2B_020942, Homologues of OsIAA10 - Auxin-responsive Aux/IAA gene family member (LOC_OS02G57250), Homologues of OsIAA11, Homologues of OsIAA13, Homologues of OsIAA17 - Auxin-responsive Aux/IAA gene family member (LOC_OS05G14180), Homologues of OsIAA18 - Auxin-responsive Aux/IAA gene family member (LOC_OS05G44810), Homologues of OsIAA19 - Auxin-responsive Aux/IAA gene family member (LOC_OS05G48590), Homologues of OsIAA2 - Auxin-responsive Aux/IAA gene family member (LOC_OS01G09450), Et_6B_049536, Homologues of OsIAA3 - Auxin-responsive Aux/IAA gene family member (LOC_OS01G13030), Homologues of OsIAA30 - Auxin-responsive Aux/IAA gene family member (LOC_OS12G40890), Homologues of OsIAA4 - Auxin-responsive Aux/IAA gene family member (LOC_OS01G18360), Et_3B_029029, Homologues of OsIAA7 - Auxin-responsive Aux/IAA gene family member (LOC_OS02G13520), Homologues of OsIAA9 - Auxin-responsive Aux/IAA gene family member (LOC_OS02G56120)
  Homologues of IAA/AUX (LOC_Os08g01780) = any of Et_8B_060548, Et_8A_057323, Et_8B_059682
  Homologues of IAA/AUX (LOC_Os06g22870) = any of Et_2A_016633, Et_2B_020665
  Homologues of OsIAA10 - Auxin-responsive Aux/IAA gene family member (LOC_OS02G57250) = any of Et_1A_009509, Et_1B_013158
  Homologues of OsIAA11 = any of Et_4B_037394, Et_4A_033230
  Homologues of OsIAA13 = any of Et_4B_037911, Et_4A_033763
  Homologues of OsIAA17 - Auxin-responsive Aux/IAA gene family member (LOC_OS05G14180) = any of Et_9B_065564, Et_9A_063036
  Homologues of OsIAA18 - Auxin-responsive Aux/IAA gene family member (LOC_OS05G44810) = any of Et_9A_062537, Et_9B_065110
  Homologues of OsIAA19 - Auxin-responsive Aux/IAA gene family member (LOC_OS05G48590) = any of Et_9A_062379, Et_9B_064927
  Homologues of OsIAA2 - Auxin-responsive Aux/IAA gene family member (LOC_OS01G09450) = any of Et_3B_030878, Et_9B_064149
  Homologues of OsIAA3 - Auxin-responsive Aux/IAA gene family member (LOC_OS01G13030) = any of Et_3A_026069, Et_3B_030751
  Homologues of OsIAA30 - Auxin-responsive Aux/IAA gene family member (LOC_OS12G40890) = any of Et_10A_001434, Et_10B_003524
  Homologues of OsIAA4 - Auxin-responsive Aux/IAA gene family member (LOC_OS01G18360) = any of Et_3B_031719, Et_3A_026537
  Homologues of OsIAA7 - Auxin-responsive Aux/IAA gene family member (LOC_OS02G13520) = any of Et_1B_012495, Et_1A_007692
  Homologues of OsIAA9 - Auxin-responsive Aux/IAA gene family member (LOC_OS02G56120) = any of Et_1B_010492, Et_1A_008789
  TIR1/AFB like = any of Homologues of AFB like (LOC_Os03g08850), Homologues of TIR1, Homologues of AFB like (LOC_Os11g31620), Homologues of AFB2, Homologues of AFB like (LOC_Os02g52230)
  Homologues of AFB like (LOC_Os03g08850) = any of Et_4A_034551, Et_4B_038672
  Homologues of TIR1 = any of Et_9B_065244, Et_9A_062689
  Homologues of AFB like (LOC_Os11g31620) = any of Et_6B_048621, Et_6A_046531
  Homologues of AFB2 = any of Et_7A_050904, Et_7B_053631
  Homologues of AFB like (LOC_Os02g52230) = any of Et_1A_009150, Et_1B_012105
  TIR1-IAA-AUX/IAA complex = complex of AUX/IAA protein, TIR1/AFB like, IAA
Next: step 8

8. Ubiquitination and degradation of AUX/IAA
Inputs: TIR1-IAA-AUX/IAA complex
Takes place in: nucleoplasm

9. ARF inactivation by AUX/IAA
ARF + AUX/IAA protein => AUX/IAA-ARF complex
Takes place in: nucleoplasm
Where:
  ARF = any of Homologues of ARF (LOC_Os11g32110), Homologues of ARF (LOC_Os10g33940), Homologues of ARF (LOC_Os06g47150), Homologues of ARF (LOC_Os06g46410), Homologues of ARF (LOC_Os06g09660), Homologues of ARF15, Et_9A_062587, Homologues of ARF (LOC_Os04g59430), Homologues of ARF12, Homologues of ARF (LOC_Os04g56850), Homologues of ARF3, Homologues of ARF (LOC_Os01g48060), Homologues of auxin response factor (LOC_OS01G70270), Homologues of auxin response factor (LOC_OS12G29520), Homologues of auxin response factor 7 (LOC_OS02G35140), Homologues of auxin response factor 9 (LOC_OS04G36054)
  Homologues of ARF (LOC_Os11g32110) = any of Et_6B_048672, Et_6A_046581
  Homologues of ARF (LOC_Os10g33940) = any of Et_1B_010800, Et_1A_005918
  Homologues of ARF (LOC_Os06g47150) = any of Et_2A_016884, Et_2B_020911
  Homologues of ARF (LOC_Os06g46410) = any of Et_2B_022534, Et_2A_016916
  Homologues of ARF (LOC_Os06g09660) = any of Et_2B_021633, Et_2A_017624
  Homologues of ARF15 = any of Et_9B_064922, Et_9A_062374
  Homologues of ARF (LOC_Os04g59430) = any of Et_7B_054316, Et_7A_051519
  Homologues of ARF12 = any of Et_7B_053670, Et_7A_050960
  Homologues of ARF (LOC_Os04g56850) = any of Et_7A_051318, Et_7B_053981
  Homologues of ARF3 = any of Et_3B_029392, Et_3A_025010
  Homologues of ARF (LOC_Os01g48060) = any of Et_3A_026830, Et_3B_031214
  Homologues of auxin response factor (LOC_OS01G70270) = any of Et_3A_025788, Et_3B_030165
  Homologues of auxin response factor (LOC_OS12G29520) = any of Et_10B_003967, Et_10A_000464
  Homologues of auxin response factor 7 (LOC_OS02G35140) = any of Et_1B_010414, Et_1A_005532
  Homologues of auxin response factor 9 (LOC_OS04G36054) = any of Et_7A_051103, Et_7B_053827
  AUX/IAA-ARF complex = complex of ARF, AUX/IAA protein

10. ROP activation
ROP6 like-GDP => ROP6 like-GTP
Takes place in: cytosol
Positive regulators: Homologues of SPK1 like (LOC_Os03g21080)
Where:
  ROP6 like-GDP = any of ROP-GDP (LOC_Os02g02840-GDP), ROP-GDP (LOC_Os02g58730-GDP)
  ROP-GDP (LOC_Os02g02840-GDP) = complex of Et_1A_007965, GDP
  ROP-GDP (LOC_Os02g58730-GDP) = complex of Et_1A_005359, GDP
  ROP6 like-GTP = any of ROP-GTP (LOC_Os02g02840-GTP), ROP-GTP (LOC_Os02g58730-GTP)
  ROP-GTP (LOC_Os02g02840-GTP) = complex of Et_1A_007965, GTP
  ROP-GTP (LOC_Os02g58730-GTP) = complex of Et_1A_005359, GTP
  Homologues of SPK1 like (LOC_Os03g21080) = any of Et_4B_036677, Et_4A_032492

Members (105): Et_10A_000464, Et_10A_001158, Et_10A_001434, Et_10A_001752, Et_10A_001753, Et_10B_003308, Et_10B_003524, Et_10B_003822, Et_10B_003823, Et_10B_003967, Et_1A_005359, Et_1A_005532, Et_1A_005918, Et_1A_006900, Et_1A_006981, Et_1A_007692, Et_1A_007757, Et_1A_007965, Et_1A_008789, Et_1A_009150, Et_1A_009509, Et_1B_010414, Et_1B_010492, Et_1B_010800, Et_1B_011805, Et_1B_012105, Et_1B_012495, Et_1B_013158, Et_2A_015989, Et_2A_016633, Et_2A_016884, Et_2A_016916, Et_2A_017624, Et_2A_017775, Et_2B_019534, Et_2B_020614, Et_2B_020665, Et_2B_020911, Et_2B_020942, Et_2B_021633, Et_2B_021789, Et_2B_022534, Et_3A_024504, Et_3A_025010, Et_3A_025208, Et_3A_025788, Et_3A_026069, Et_3A_026537, Et_3A_026830, Et_3B_028895, Et_3B_029029, Et_3B_029392, Et_3B_029599, Et_3B_030165, Et_3B_030751, Et_3B_030878, Et_3B_031214, Et_3B_031346, Et_3B_031719, Et_4A_032492, Et_4A_033230, Et_4A_033763, Et_4A_034551, Et_4B_036677, Et_4B_037394, Et_4B_037911, Et_4B_038672, Et_6A_046531, Et_6A_046581, Et_6A_046597, Et_6B_048621, Et_6B_048672, Et_6B_049302, Et_6B_049536, Et_7A_050904, Et_7A_050960, Et_7A_051103, Et_7A_051318, Et_7A_051519, Et_7B_053631, Et_7B_053670, Et_7B_053827, Et_7B_053981, Et_7B_054316, Et_8A_056905, Et_8A_057323, Et_8B_059263, Et_8B_059473, Et_8B_059682, Et_8B_060548, Et_9A_061505, Et_9A_062374, Et_9A_062379, Et_9A_062537, Et_9A_062587, Et_9A_062689, Et_9A_063036, Et_9A_063364, Et_9B_064149, Et_9B_064922, Et_9B_064927, Et_9B_065110, Et_9B_065244, Et_9B_065564, Et_9B_065985